Ligand: S100A1
Organism: Gallus gallus

Receptors in cell-cell communication lists:
TLR4: listed by ConnectomeDB2025; inferred from the human pair; PMID 24833748